Pyrimidine metabolism in Legionella hackeliae ATCC 35250
Subsystem of EMBL GEMs Legionella hackeliae ATCC 35250, a genome-scale metabolic model of Legionella hackeliae ATCC 35250. It holds 4 reactions and 3 genes.
The model file names no subsystems; reactions are grouped by the subsystem or pathway that their identifiers have in BiGG, VMH, KEGG or MetaCyc, so a group may be only a fragment of its pathway.

- CTP + H+ + H2O => Ammonium + UTP in the cytosol. DCTP deaminase (EC 3.5.4.13), encoded by WP_045107184.1.
- H2O + UTP => H+ + Phosphate + UDP in the cytosol. Nucleoside-triphosphatase (UTP) (EC 3.6.1.5), encoded by WP_045105759.1.
- Cytidine + ITP => CMP + H+ + IDP in the cytosol. ITP:cytidine 5'-phosphotransferase (EC 2.7.1.48), encoded by WP_045105077.1.
- ITP + Uridine => H+ + IDP + UMP in the cytosol. Uridine kinase (ITP:Uridine) (EC 2.7.1.48), encoded by WP_045105077.1.

Genes: WP_045107184.1, WP_045105077.1, WP_045105759.1